L-serine biosynthesis in Methanococcoides vulcani

Class: Amino-acid biosynthesis. Proteins placed by automatic annotation (unreviewed entries).

Sub-pathway: L-serine from 3-phospho-D-glycerate
Step 1 of 3: phosphoglycerate dehydrogenase (EC 1.1.1.95). Genes: SAMN04488587_2061 (A0A1I0BE76)
  (2R)-3-phosphoglycerate + NAD(+) = 3-phosphooxypyruvate + NADH + H(+) [RHEA:12641]

Not placed at a step:
Other members. Genes: SAMN04488587_0011 (A0A1I0BY63)
